Organism: Prevotella aff. ruminicola Tc2-24. Proteins placed by automatic annotation (unreviewed entries).

Sub-pathway: phenylpyruvate from prephenate
Step 1 of 1: prephenate dehydratase (EC 4.2.1.51). Genes: SAMN04487850_2086 (A0A1I0Q0G2)
  prephenate + H(+) = 3-phenylpyruvate + CO2 + H2O [RHEA:21648]

Pathway: L-phenylalanine biosynthesis (amino-acid biosynthesis) in Prevotella aff. ruminicola Tc2-24.
